Organism: Sphingobium boeckii. Proteins placed by automatic annotation (unreviewed entries).

Sub-pathway: 7,8-dihydroneopterin triphosphate from GTP
Step 1 of 1: GTP cyclohydrolase I (EC 3.5.4.16). Genes: folE (FHS49_001158, A0A7W9AGC1)
  GTP + H2O = 7,8-dihydroneopterin 3'-triphosphate + formate + H(+) [RHEA:17473]

Pathway: 7,8-dihydroneopterin triphosphate biosynthesis (cofactor biosynthesis) in Sphingobium boeckii.
